MapMan bin: Photosynthesis > photophosphorylation > cytochrome b6/f complex > assembly > CCB cytochrome b6 maturation system (system IV) > assembly factor (CCB1)
Species: Secale cereale
Database: MapMan bin assignment (PLAZA 5.0)
Identifier: 1.1.2.9.1.1
Parent bin: Photosynthesis > photophosphorylation > cytochrome b6/f complex > assembly > CCB cytochrome b6 maturation system (system IV)

Genes assigned to this bin (2):
- GWHGASIY034838
- GWHGASIY034830
